map04900 - Purpureocillium lilacinum
KEGG pathway plj04900
Organism: Purpureocillium lilacinum (Eukaryotes > Fungi > Ascomycetes > Sordariomycetes)
The steps and any description are KEGG's general ones. This genome's genes are matched to them by orthology.

## Genes
PLICBS_001657 (28882307): cholesterol esterase [K01052; EC 3.1.1.13]
PLICBS_001283 (28882712): uncharacterized protein [K01054; EC 3.1.1.23]
PLICBS_009762 (28890432): GTP cyclohydrolase 1 [K01495; EC 3.5.4.16]
PLICBS_001107 (28882866): uncharacterized protein [K01593; EC 4.1.1.28, 4.1.1.105]
PLICBS_009391 (28890054): regulator of ime2 [K03083; EC 2.7.11.26]
PLICBS_008340 (28889193): 70-kilodalton heat shock protein [K03283]
PLICBS_009614 (28890277): uncharacterized protein [K03283]
PLICBS_004527 (28891173): heat shock protein ssb1 [K03283]
PLICBS_006201 (28885023): heat shock protein 90 [K04079]
PLICBS_005665 (28884407): MAP kinase Pmk1 [K04371; EC 2.7.11.24]
PLICBS_005773 (28884527): guanine nucleotide-binding protein subunit beta 1 [K04536]
PLICBS_001024 (28882959): guanine nucleotide-binding protein alpha-2 subunit [K04630]
PLICBS_010621 (28883413): guanine nucleotide-binding protein subunit alpha [K04630]
PLICBS_000610 (90642547): guanine nucleotide-binding protein subunit alpha [K04630]
PLICBS_004314 (28892009): histone deacetylase [K06067; EC 3.5.1.98]
PLICBS_005916 (28884696): phosphatidylinositol kinase-protein kinase tor1 [K07203; EC 2.7.11.1]
PLICBS_007641 (28886147): tubulin beta chain [K07375]
PLICBS_010140 (28893038): tubulin beta chain [K07375]
PLICBS_001183 (90642599): tubulin beta chain [K07375]
PLICBS_006545 (90643124): tubulin beta chain [K07375]
PLICBS_006550 (90643129): tubulin beta chain [K07375]
PLICBS_007002 (28885442): mediator complex subunit [K15156]
